A KEGG organism pathway
Organism: Flaviramulus sp. BrNp1-15 (Prokaryotes > Bacteria > Bacteroidota > Flaviramulus)
Genes are placed on KEGG's reference pathway by orthology. The organism may not use every step.

## Genes
- MBM09_05100: DUF4982 domain-containing protein [K01190; EC 3.2.1.23]
- MBM09_06960: DUF4982 domain-containing protein [K01190; EC 3.2.1.23]
- MBM09_12495: DUF4981 domain-containing protein [K01190; EC 3.2.1.23]
- MBM09_13010: beta-N-acetylhexosaminidase [K12373; EC 3.2.1.52]
- MBM09_08960: glycoside hydrolase family 95 protein [K15923; EC 3.2.1.51]
- MBM09_08780: glucosylceramidase [K01201; EC 3.2.1.45]
- MBM09_08785: glycosyl hydrolase [K01201; EC 3.2.1.45]
- MBM09_11010: glycosyl hydrolase family 30 [K01201; EC 3.2.1.45]

The pathway described above: Other glycan degradation - Flaviramulus sp. BrNp1-15
KEGG pathway sabu00511
Class: Metabolism > Glycan biosynthesis and metabolism
